Pbr025099.1 targets
Pyrus bretschneideri, PlantRegMap

Method: promoter scan with the factor's binding motif, no further support

Genes with the motif in their promoter (74):
Pbr015962.1 Pbr024238.1 Pbr032369.1 Pbr019526.1 Pbr012980.1 Pbr013756.1 Pbr010920.2 Pbr030021.1 Pbr025766.1 Pbr004999.1 Pbr014628.1 Pbr037490.1 Pbr040728.1 Pbr002048.1 Pbr004971.1 Pbr011626.1 Pbr042861.1 Pbr003164.1 Pbr028502.1 Pbr014143.1 Pbr000735.1 Pbr014745.1 Pbr012135.1 Pbr028483.1 Pbr017346.1
Pbr040173.1 Pbr031203.1 Pbr011434.1 Pbr012025.1 Pbr028009.1 Pbr000083.2 Pbr037888.1 Pbr005573.1 Pbr002017.1 Pbr016489.1 Pbr038533.1 Pbr018281.1 Pbr035356.1 Pbr017165.1 Pbr038680.1 Pbr016554.1 Pbr028503.1 Pbr001690.1 Pbr042791.1 Pbr016825.1 Pbr009235.1 Pbr026789.1 Pbr014361.1 Pbr026497.1 Pbr009576.1
Pbr000979.1 Pbr001691.1 Pbr012570.1 Pbr035176.1 Pbr008614.1 Pbr041482.1 Pbr020320.2 Pbr025486.1 Pbr041678.1 Pbr011455.1 Pbr013317.1 Pbr038098.1 Pbr041471.1 Pbr006698.1 Pbr006113.1 Pbr029529.1 Pbr010628.1 Pbr037425.1 Pbr039347.1 Pbr012157.1 Pbr030178.1 Pbr008597.1 Pbr006325.1 Pbr011056.1
